A KEGG organism pathway
Organism: Solimonas sp. K1W22B-7 (Prokaryotes > Bacteria > other Gammaproteobacteria > Solimonas)
Projected from a reference pathway through KEGG orthologs, so not all of it need apply to this organism.
Only part of this genome's gene assignments is listed here.

Interactions and regulation (reference wiring, genes placed by orthology):
D0B54_01050 [glrK] activates D0B54_01060 [glrR] by phosphorylation.

Genes:
D0B54_13615: phospholipase C, phosphocholine-specific [K01114; EC 3.1.4.3]
ribA (D0B54_11980): GTP cyclohydrolase II [K01497; EC 3.5.4.25]
D0B54_10375: 3-deoxy-7-phosphoheptulonate synthase [K01626; EC 2.5.1.54]
D0B54_05955: aminodeoxychorismate/anthranilate synthase component II [K01658; EC 4.1.3.27]
D0B54_05910: long-chain-fatty-acid--CoA ligase [K01897; EC 6.2.1.3]
D0B54_13335: AMP-binding acetyl-CoA synthetase [K01897; EC 6.2.1.3]
D0B54_21815: AMP-binding acetyl-CoA synthetase [K01897; EC 6.2.1.3]
D0B54_09105: branched-chain amino acid ABC transporter substrate-binding protein [K01999]
secA (D0B54_05105): preprotein translocase subunit SecA [K03070; EC 7.4.2.8]
secB (D0B54_01375): preprotein translocase subunit SecB [K03071]
secE (D0B54_20060): preprotein translocase subunit SecE [K03073]
secG (D0B54_11095): preprotein translocase subunit SecG [K03075]
secY (D0B54_19895): preprotein translocase subunit SecY [K03076]
ftsY (D0B54_20755): fused signal recognition particle receptor [K03110]
yajC (D0B54_15100): preprotein translocase subunit YajC [K03210]
yidC (D0B54_24020): YidC/Oxa1 family membrane protein insertase [K03217]
D0B54_01050: sensor histidine kinase [K07711; EC 2.7.13.3]
D0B54_01060: response regulator [K07715]
D0B54_00080: Crp/Fnr family transcriptional regulator [K10914]
D0B54_04155: cyclic nucleotide-binding domain-containing protein [K10914]
D0B54_04615: Crp/Fnr family transcriptional regulator [K10914]
D0B54_05975: cAMP-activated global transcriptional regulator CRP [K10914]
D0B54_09395: cyclic nucleotide-binding protein [K10914]
D0B54_10950: transcriptional regulator Crp [K10914]
D0B54_14420: Crp/Fnr family transcriptional regulator [K10914]
D0B54_18685: Crp/Fnr family transcriptional regulator [K10914]
D0B54_18700: Crp/Fnr family transcriptional regulator [K10914]
D0B54_23870: thiol-activated cytolysin [K11031]
ribD (D0B54_10285): diaminohydroxyphosphoribosylaminopyrimidine deaminase / 5-amino-6-(5-phosphoribosylamino)uracil reductase [K11752; EC 3.5.4.26, 1.1.1.193]
oppB (D0B54_19850): oligopeptide transport system permease protein [K15581]

This pathway is Quorum sensing - Solimonas sp. K1W22B-7.
KEGG pathway sok02024
Class: Cellular Processes > Cellular community - prokaryotes

Quorum sensing (QS) is a regulatory system that allows bacteria to share information about cell density and adjust gene expression accordingly. All QS bacteria produce and release chemical signal molecules called autoinducers (AIs) that increase in concentration as a function of cell density. The most commonly studied AIs belong to one of the following three categories: acylated homoserine lactones, also referred to as AI-1, used by Gram-negative bacteria; peptide signals, used by Gram-positive bacteria; and AI-2, used by both Gram-negative and Gram-positive bacteria. QS can be divided into at least 4 steps: production of AIs by the bacterial cell; release of AIs, either actively or passively, into the surrounding environment; recognition of AIs by specific receptors; and leading to changes in gene regulation once they exceed a threshold concentration. The processes controlled by QS include virulence, competence, conjugation, antibiotic production, motility, sporulation, and biofilm formation.
